Organism: Lophiotrema nucula. Proteins placed by automatic annotation (unreviewed entries).

Sub-pathway: UMP from uridine
Step 1 of 1: uridine/cytidine kinase (EC 2.7.1.48). Genes: BDV96DRAFT_640748 (A0A6A5ZQW4)
  cytidine + ATP = CMP + ADP + H(+) [RHEA:24674]
  uridine + ATP = UMP + ADP + H(+) [RHEA:16825]

Pathway: UMP biosynthesis via salvage pathway (pyrimidine metabolism) in Lophiotrema nucula.
